Organism: Daucus carota
Source: MapMan bin assignment (PLAZA 5.0)

Genes assigned to this bin (8):
DCAR_009093, DCAR_023775, DCAR_004667, DCAR_028739, DCAR_006912, DCAR_001500, DCAR_004666, DCAR_007331

MapMan bin: Protein homeostasis > ubiquitin-proteasome system > ubiquitin-fold protein conjugation > ubiquitin conjugation (ubiquitylation) > ubiquitin-ligase E3 activities > RING-domain E3 ligase activities > RING-H2-class ligase activities > ubiquitin protein ligase (RIE1)
Identifier: 19.2.2.1.4.3.3.7
Parent bin: Protein homeostasis > ubiquitin-proteasome system > ubiquitin-fold protein conjugation > ubiquitin conjugation (ubiquitylation) > ubiquitin-ligase E3 activities > RING-domain E3 ligase activities > RING-H2-class ligase activities
